GDP-alpha-D-mannose biosynthesis in Cronobacter turicensis z3032

Class: Nucleotide-sugar biosynthesis. Proteins placed by automatic annotation (unreviewed entries).

Sub-pathway: GDP-alpha-D-mannose from alpha-D-mannose 1-phosphate (GTP route)
Step 1 of 1: mannose-1-phosphate guanylyltransferase (EC 2.7.7.13). Genes: manC1 (Ctu_27460, C9XVX1)
  alpha-D-mannose 1-phosphate + GTP + H(+) = GDP-alpha-D-mannose + diphosphate [RHEA:15229]
